Hydrogen sulfide biosynthesis in Streptomyces griseorubiginosus

Class: Sulfur metabolism. Proteins placed by automatic annotation (unreviewed entries).

Sub-pathway: sulfite from sulfate
Step 2 of 3: adenylyl-sulfate kinase (EC 2.7.1.25). Genes: cysC (AQJ54_16905, A0A117PG66)
  adenosine 5'-phosphosulfate + ATP = 3'-phosphoadenylyl sulfate + ADP + H(+) [RHEA:24152]
